formaldehyde assimilation II (RuMP Cycle)

Organism: Bacillus subtilis 168
Source: BsubCyc 2.6
This pathway was predicted computationally in this organism.

Reactions in order:
1. ATP + β-D-fructofuranose 6-phosphate => H+ + ADP + fructose 1,6-bisphosphate (EC 2.7.1.11; 6PFRUCTPHOS-RXN)
   enzyme: 6-phosphofructokinase, encoded by pfkA (BSU29190)
2. fructose 1,6-bisphosphate <=> dihydroxyacetone phosphate + D-glyceraldehyde 3-phosphate (EC 4.1.2.13; F16ALDOLASE-RXN)
   enzyme: fructose-1,6-bisphosphate aldolase, encoded by fbaA (BSU37120)
3. β-D-fructofuranose 6-phosphate + D-glyceraldehyde 3-phosphate <=> D-erythrose 4-phosphate + D-xylulose 5-phosphate (EC 2.2.1.1; 2TRANSKETO-RXN)
   enzyme: transketolase, encoded by tkt (BSU17890)
4. β-D-fructofuranose 6-phosphate + D-erythrose 4-phosphate <=> D-glyceraldehyde 3-phosphate + D-sedoheptulose 7-phosphate (EC 2.2.1.2; TRANSALDOL-RXN)
   enzyme: transaldolase, encoded by tal (BSU37110); evidence: experimental, PMID 22212631. Note: The Km for D,L-glyceraldehyde-3-phosphate is 240 µM [PMID 22212631].
5. D-sedoheptulose 7-phosphate + D-glyceraldehyde 3-phosphate <=> D-ribose 5-phosphate + D-xylulose 5-phosphate (EC 2.2.1.1; 1TRANSKETO-RXN)
   enzyme: transketolase, encoded by tkt (BSU17890)
6. D-ribose 5-phosphate <=> D-ribulose 5-phosphate (EC 5.3.1.6; RIB5PISOM-RXN)
   enzyme: ribose 5-phosphate epimerase, encoded by ywlF (BSU36920)
7. D-xylulose 5-phosphate <=> D-ribulose 5-phosphate (EC 5.1.3.1; RIBULP3EPIM-RXN)
   enzyme: ribulose-5-phosphate 3-epimerase, encoded by rpe (BSU15790)
   follows step 5
8. D-ribulose 5-phosphate + formaldehyde => hexulose 6-phosphate (EC 4.1.2.43; R10-RXN)
   enzyme: 3-hexulose-6-phosphate synthase (HPS), encoded by hxlA (BSU03460)
9. hexulose 6-phosphate => β-D-fructofuranose 6-phosphate (EC 5.3.1.27; R12-RXN)
   enzyme: 6-phospho-3-hexuloisomerase (PHI), encoded by hxlB (BSU03450)

Genes (8): pfkA, fbaA, tktA, tal, rpiB, rpe, hxlA, hxlB

Identifier: PWY-1861
Synonyms: ribulose monophosphate cycle; formaldehyde assimilation; RuMP pathway
Pathway class: Formaldehyde Assimilation
Key reactions: R10-RXN; R12-RXN
Evidence: computational
